Cell cycle organisation > mitosis and meiosis > meiotic recombination > meiotic double strand break processing > MRE11-RAD50-NBS1 (MRN) complex > component MRE11
Arabidopsis thaliana, MapMan bin assignment (PLAZA 5.0)

Identifier: 13.3.5.3.1.1
Parent bin: Cell cycle organisation > mitosis and meiosis > meiotic recombination > meiotic double strand break processing > MRE11-RAD50-NBS1 (MRN) complex

Genes assigned to this bin (1):
- MRE11 (DNA repair and meiosis protein (Mre11))
